Organism: Aspergillus homomorphus CBS 101889. Proteins placed by automatic annotation (unreviewed entries).

Member: molybdopterin synthase sulfurtransferase (EC 2.8.1.11); molybdopterin-synthase adenylyltransferase (EC 2.7.7.80). Genes: uba4 (BO97DRAFT_404039, A0A395I8L2)
  [molybdopterin-synthase sulfur-carrier protein]-C-terminal Gly-Gly-AMP + S-sulfanyl-L-cysteinyl-[cysteine desulfurase] + AH2 = [molybdopterin-synthase sulfur-carrier protein]-C-terminal-Gly-aminoethanethioate + L-cysteinyl-[cysteine desulfurase] + A + AMP + 2 H(+) [RHEA:48612]
  [molybdopterin-synthase sulfur-carrier protein]-C-terminal Gly-Gly + ATP + H(+) = [molybdopterin-synthase sulfur-carrier protein]-C-terminal Gly-Gly-AMP + diphosphate [RHEA:43616]
Member: tRNA carboxymethyluridine synthase (EC 2.3.1.311). Genes: BO97DRAFT_416327 (A0A395HV08)
  uridine(34) in tRNA + acetyl-CoA + S-adenosyl-L-methionine + H2O = 5-(carboxymethyl)uridine(34) in tRNA + 5'-deoxyadenosine + L-methionine + CoA + 2 H(+) [RHEA:61020]
Other members. Genes: BO97DRAFT_438136 (A0A395HLI8), BO97DRAFT_473103 (A0A395HLL7), BO97DRAFT_408075 (A0A395HNL7), BO97DRAFT_372395 (A0A395HS09), BO97DRAFT_476836 (A0A395I1X3), NCS2 (BO97DRAFT_422549, A0A395I3W3), NCS6 (BO97DRAFT_402153, A0A395IBI6)

Pathway: 5-methoxycarbonylmethyl-2-thiouridine-tRNA biosynthesis (trna modification) in Aspergillus homomorphus CBS 101889.
